Organism: Ananas comosus
Source: MapMan bin assignment (PLAZA 5.0)

Genes assigned to this bin (2):
- Aco013845
- Aco023997

MapMan bin: Cell cycle organisation > cytokinesis > cell-plate formation > cell-plate-SNARE assembly protein (SEC11/KEULE)
Identifier: 13.4.2.4
Parent bin: Cell cycle organisation > cytokinesis > cell-plate formation
